AGORA2 Aeromonas jandaei Riv2: Vitamin B6 metabolism
Organism: Aeromonas jandaei Riv2
12 reactions and 12 genes.

1. Erythrose 4-phosphate dehydrogenase, EC 1.2.1.72
   D-Erythrose 4-phosphate + H2O + NAD+ ⇌ 4-Phospho-D-erythronate + 2 H+ + NADH  (cytosol)
   Genes: g.239699.CDS.3926 or g.239699.CDS.3446

2. Erythronate 4-phosphate (4per) dehydrogenase, EC 1.1.1.290
   4-Phospho-D-erythronate + NAD+ ⇌ H+ + NADH + 2-Oxo-3-hydroxy-4-phosphobutanoate  (cytosol)
   Genes: g.239699.CDS.2699

3. O-Phospho-4-hydroxy-L-threonine:2-oxoglutarate aminotransferase, EC 2.6.1.52
   L-glutamate + 2-Oxo-3-hydroxy-4-phosphobutanoate ⇌ 2-Oxoglutarate + O-Phospho-4-hydroxy-L-threonine  (cytosol)
   Genes: g.239699.CDS.327

4. 4-Hydroxy-L-threonine synthase, EC 4.2.3.1
   H2O + O-Phospho-4-hydroxy-L-threonine → 4-Hydroxy-L-threonine + phosphate  (cytosol)
   Genes: g.239699.CDS.1519 or g.239699.CDS.1516

5. NAD-dependent threonine 4-phosphate dehydrogenase, EC 1.1.1.262
   NAD+ + O-Phospho-4-hydroxy-L-threonine ⇌ 2-Amino-3-oxo-4-phosphonooxybutyrate + H+ + NADH  (cytosol)
   Genes: g.239699.CDS.3428 or g.239699.CDS.3428

6. 4-hydroxythreonine-4-phosphate dehydrogenase, EC 1.1.1.262
   2-Amino-3-oxo-4-phosphonooxybutyrate + H+ → 3-Amino-2-oxopropyl phosphate + CO2  (cytosol)
   Genes: g.239699.CDS.3428

7. pyridoxine 5-phosphate synthase, EC 2.6.99.2
   3-Amino-2-oxopropyl phosphate + 1-deoxy-D-xylulose 5-phosphate → 2 H2O + H+ + Pyridoxine 5-phosphate + phosphate  (cytosol)
   Genes: g.239699.CDS.3430

8. Pyridoxine 5-Phosphate Oxidase, EC 1.4.3.5
   O2 + Pyridoxine 5-phosphate → Hydrogen peroxide + Pyridoxal 5-phosphate  (cytosol)
   Genes: g.239699.CDS.1824

9. Pyridoxamine Kinase, EC 2.7.1.35
   ATP + Pyridoxamine → ADP + H+ + Pyridoxamine 5-phosphate  (cytosol)
   Genes: (g.239699.CDS.190 or g.239699.CDS.3233) or g.239699.CDS.1156

10. Pyridoxamine 5-Phosphate Oxidase, EC 1.4.3.5
   H2O + O2 + Pyridoxamine 5-phosphate → Hydrogen peroxide + Ammonium + Pyridoxal 5-phosphate  (cytosol)
   Genes: g.239699.CDS.1824

11. Pyridoxal Kinase, EC 2.7.1.35
   ATP + Pyridoxal → ADP + H+ + Pyridoxal 5-phosphate  (cytosol)
   Genes: (g.239699.CDS.190 or g.239699.CDS.3233) or g.239699.CDS.1156

12. Pyridoxine Kinase, EC 2.7.1.35
   ATP + Pyridoxine → ADP + H+ + Pyridoxine 5-phosphate  (cytosol)
   Genes: (g.239699.CDS.190 or g.239699.CDS.3233) or g.239699.CDS.1156

Genes: g.239699.CDS.1519, g.239699.CDS.1516, g.239699.CDS.3428, g.239699.CDS.3926, g.239699.CDS.3446, g.239699.CDS.327, g.239699.CDS.1824, g.239699.CDS.3430, g.239699.CDS.2699, g.239699.CDS.190, g.239699.CDS.3233, g.239699.CDS.1156